Tetrahydrofolate interconversion in Bifidobacterium bohemicum DSM 22767

Class: One-carbon metabolism. Proteins placed by automatic annotation (unreviewed entries).

Member: glycine hydroxymethyltransferase (EC 2.1.2.1). Genes: glyA (BBOH_0942, A0A086ZGJ5)
  (6R)-5,10-methylene-5,6,7,8-tetrahydrofolate + glycine + H2O = (6S)-5,6,7,8-tetrahydrofolate + L-serine [RHEA:15481]
Member: methylenetetrahydrofolate reductase (NADH) (EC 1.5.1.54); methylenetetrahydrofolate reductase [NAD(P)H] (EC 1.5.1.20). Genes: BBOH_0202 (A0A086ZJN0)
  (6S)-5-methyl-5,6,7,8-tetrahydrofolate + NAD(+) = (6R)-5,10-methylene-5,6,7,8-tetrahydrofolate + NADH + H(+) [RHEA:19821]
Member: methenyltetrahydrofolate cyclohydrolase (EC 3.5.4.9); methylenetetrahydrofolate dehydrogenase (NADP(+)) (EC 1.5.1.5). Genes: folD (BBOH_0313, A0A086ZJY9)
  (6R)-5,10-methenyltetrahydrofolate + H2O = (6R)-10-formyltetrahydrofolate + H(+) [RHEA:23700]
  (6R)-5,10-methylene-5,6,7,8-tetrahydrofolate + NADP(+) = (6R)-5,10-methenyltetrahydrofolate + NADPH [RHEA:22812]
Other members. Genes: BBOH_1384 (A0A086ZF22)
